AGORA2 Pseudomonas aeruginosa F22031: Beta-alanine metabolism
Organism: Pseudomonas aeruginosa F22031
5 reactions and 13 genes.
Reactions are grouped by the subsystem they have in other AGORA2 strains.

reaction | equation | compartment | EC | gene rule | PMID
ABUTD: Aminobutyraldehyde Dehydrogenase | 4-Aminobutanal + Water + Nicotinamide adenine dinucleotide => 4-Aminobutanoate + 2 proton + Nicotinamide adenine dinucleotide - reduced | cytoplasm | 1.2.1.-, 1.2.1.19, 1.2.1.3 | Pseudomonas_aeruginosa_F22031__.RAST.CDS.2771 or Pseudomonas_aeruginosa_F22031__.RAST.CDS.5700 or Pseudomonas_aeruginosa_F22031__.RAST.CDS.3335 or Pseudomonas_aeruginosa_F22031__.RAST.CDS.2105 or Pseudomonas_aeruginosa_F22031__.RAST.CDS.3165 or Pseudomonas_aeruginosa_F22031__.RAST.CDS.2617 or Pseudomonas_aeruginosa_F22031__.RAST.CDS.5434 | -
ABUTR: 4-Aminobutyraldehyde:nad[c]+ oxidoreductase | 4-Aminobutanal + Water + Nicotinamide adenine dinucleotide phosphate <=> 4-Aminobutanoate + 2 proton + Nicotinamide adenine dinucleotide phosphate - reduced | cytoplasm | 1.2.1.3 | Pseudomonas_aeruginosa_F22031__.RAST.CDS.2617 or Pseudomonas_aeruginosa_F22031__.RAST.CDS.3165 or Pseudomonas_aeruginosa_F22031__.RAST.CDS.2771 or Pseudomonas_aeruginosa_F22031__.RAST.CDS.5700 or Pseudomonas_aeruginosa_F22031__.RAST.CDS.3335 or Pseudomonas_aeruginosa_F22031__.RAST.CDS.2105 | -
ASP1DC: Aspartate 1-Decarboxylase | L-aspartate + proton => beta-alanine + Carbon dioxide | cytoplasm | 4.1.1.11, 4.1.1.15 | Pseudomonas_aeruginosa_F22031__.RAST.CDS.1491 | -
APATr: B-alanine-pyruvate aminotransferase | beta-alanine + Pyruvate <=> L-alanine + 3-oxopropanoate | cytoplasm | 2.6.1.18 | Pseudomonas_aeruginosa_F22031__.RAST.CDS.2107 or Pseudomonas_aeruginosa_F22031__.RAST.CDS.2619 or Pseudomonas_aeruginosa_F22031__.RAST.CDS.2524 or Pseudomonas_aeruginosa_F22031__.RAST.CDS.2700 or Pseudomonas_aeruginosa_F22031__.RAST.CDS.1566 | -
BAMPPALDOX: Beta-Aminopropion Aldehyde:NAD+ Oxidoreductase | beta-Aminopropion aldehyde + Water + Nicotinamide adenine dinucleotide => beta-alanine + 2 proton + Nicotinamide adenine dinucleotide - reduced | cytoplasm | - | Pseudomonas_aeruginosa_F22031__.RAST.CDS.3165 or Pseudomonas_aeruginosa_F22031__.RAST.CDS.2617 or Pseudomonas_aeruginosa_F22031__.RAST.CDS.2105 or Pseudomonas_aeruginosa_F22031__.RAST.CDS.3335 or Pseudomonas_aeruginosa_F22031__.RAST.CDS.5700 or Pseudomonas_aeruginosa_F22031__.RAST.CDS.2771 | -